Propanoate degradation in Streptomyces solincola

Class: Organic acid metabolism. Proteins placed by automatic annotation (unreviewed entries).

Member: aconitate hydratase (EC 4.2.1.3). Genes: acnA (C6N75_20800, A0A2S9PSF0)
  citrate = D-threo-isocitrate [RHEA:10336]
Member: 3-isopropylmalate dehydratase (EC 4.2.1.33). Genes: leuC (C6N75_01860, A0A2S9Q2J5)
  (2R,3S)-3-isopropylmalate = (2S)-2-isopropylmalate [RHEA:32287]
